A KEGG organism pathway
Organism: Salicibibacter cibarius (Prokaryotes > Bacteria > Bacilli > Salicibibacter)
Genes are placed on KEGG's reference pathway by orthology. The organism may not use every step.

## Reactions
  4-Methylcatechol => 3-Methyl-cis,cis-hexadienedioate. 4-Methylcatechol + Oxygen <=> 3-Methyl-cis,cis-hexadienedioate (R05299, EC 1.13.11.1). Catalysed by catechol 1,2-dioxygenase: HUG15_01455.
  3-Methyl-cis,cis-hexadienedioate => 4-Methylmuconolactone. 4-Methylmuconolactone <=> 3-Methyl-cis,cis-hexadienedioate (R05300, EC 5.5.1.1). Catalysed by muconate cycloisomerase: HUG15_01425.
  3-Methyl-cis,cis-hexadienedioate <=> 3-Methylmuconolactone (R09229, EC 5.5.1.1). Catalysed by muconate cycloisomerase: HUG15_01425.

The pathway described above: Toluene degradation - Salicibibacter cibarius
KEGG pathway scia00623
Class: Metabolism > Xenobiotics biodegradation and metabolism
